Protein biosynthesis > aminoacyl-tRNA synthetase activities > glutamate-tRNA ligase
Trochodendron aralioides, MapMan bin assignment (PLAZA 5.0)

Identifier: 17.2.7
Parent bin: Protein biosynthesis > aminoacyl-tRNA synthetase activities

Genes assigned to this bin (4):
- TAR362G0842
- TAR371G1131
- TAR628G0288
- TAR633G0439
